Selenocysteinyl-tRNA(Sec) biosynthesis in Candidatus Methylopumilus turicensis

Class: Aminoacyl-tRNA biosynthesis. Proteins placed by automatic annotation (unreviewed entries).

Sub-pathway: L-seryl-tRNA(Sec) from L-serine and tRNA(Sec)
Step 1 of 1: serine--tRNA ligase (EC 6.1.1.11). Genes: serS (BN1209_0687, A0A0B7IZ13)
  tRNA(Ser) + L-serine + ATP = L-seryl-tRNA(Ser) + AMP + diphosphate + H(+) [RHEA:12292]
  tRNA(Sec) + L-serine + ATP = L-seryl-tRNA(Sec) + AMP + diphosphate + H(+) [RHEA:42580]
